Glucosinolate biosynthesis in Brugia malayi
Subsystem of Path2Models BMID000000141115, a genome-scale metabolic model of Brugia malayi. It holds 3 reactions and 1 gene.
The model assigns no subsystems; reactions are grouped by the KEGG pathway of their KEGG reaction, so a group may be only a fragment of its pathway. Arrows are two-way because the pipeline did not curate directions.

1. L-Valine:2-oxoglutarate aminotransferase, EC 2.6.1.42, 2.6.1.6
   3-methyl-2-oxobutanoate + L-glutamate <-> L-valine zwitterion + 2-oxoglutarate  (intracellular)
   Genes: Bma-bcat-1 [Bm1_37270]
   KEGG R01214

2. L-Isoleucine:2-oxoglutarate aminotransferase, EC 2.6.1.42, 2.6.1.67
   2-oxoglutarate + L-isoleucine zwitterion <-> (S)-3-methyl-2-oxovalerate + L-glutamate  (intracellular)
   Genes: Bma-bcat-1 [Bm1_37270]
   KEGG R02199

3. L-Leucine:2-oxoglutarate aminotransferase, EC 2.6.1.42, 2.6.1.6, 2.6.1.67
   4-methyl-2-oxopentanoate + L-glutamate <-> L-leucine zwitterion + 2-oxoglutarate  (intracellular)
   Genes: Bma-bcat-1 [Bm1_37270]
   KEGG R01090